# Tryptophan metabolism - Sphingomonas paludis CJ99
KEGG pathway spaf00380
Organism: Sphingomonas paludis CJ99 (Prokaryotes > Bacteria > Alphaproteobacteria > Sphingomonadales)
Genes are placed on KEGG's reference pathway by orthology. The organism may not use every step.
Only part of this genome's gene assignments is listed here.
Class: Metabolism > Amino acid metabolism

Reactions
2-Oxoadipate => Glutaryl-CoA. 2-Oxoadipate + CoA + NAD+ <=> Glutaryl-CoA + CO2 + NADH + H+ (R01933, EC 1.2.1.-). Catalysed by dihydrolipoyl dehydrogenase: lpdA (ACPVPU_08580), lpdA (ACPVPU_13740).
